Organism: Mus musculus
Source: Rat Genome Database disease ontology annotations
Evidence codes: ISO sequence orthology

Genes annotated directly (1):
- Vegfa (vascular endothelial growth factor A): ISO PMID:20030694

Disease: Glomus Tympanicum Tumor
A rare PARAGANGLIOMA involving the GLOMUS TYMPANICUM, a collection of chemoreceptor tissue adjacent to the TYMPANIC CAVITY. It can cause TINNITUS and conductive hearing loss (HEARING LOSS, CONDUCTIVE).
Identifier: DOID:9002539
Synonyms: Glomus Tympanicum Tumors
Parent terms: is a paraganglioma
